Formaldehyde degradation in Jiella endophytica

Class: One-carbon metabolism. Proteins placed by automatic annotation (unreviewed entries).

Sub-pathway: formate from formaldehyde (H(4)MPT route)
Step 3 of 5: methenyltetrahydromethanopterin cyclohydrolase (EC 3.5.4.27). Genes: mch (E3C22_04840, A0A4Y8RTY3)
  5,10-methenyl-5,6,7,8-tetrahydromethanopterin + H2O = N(5)-formyl-5,6,7,8-tetrahydromethanopterin + H(+) [RHEA:19053]
Step 4 of 5: formylmethanofuran--tetrahydromethanopterin N-formyltransferase (EC 2.3.1.101). Genes: fhcD (E3C22_04805, A0A4Y8RWQ5)
  N-formylmethanofuran + 5,6,7,8-tetrahydromethanopterin + H(+) = N(5)-formyl-5,6,7,8-tetrahydromethanopterin + methanofuran [RHEA:18061]
